Phenylacetate degradation in Desulfofundulus thermosubterraneus DSM 16057

Class: Aromatic compound metabolism. Proteins placed by automatic annotation (unreviewed entries).

Member: phenylacetate--CoA ligase (EC 6.2.1.30). Genes: SAMN02745219_00225 (A0A1M6APC6), SAMN02745219_02829 (A0A1M6KAR2), SAMN02745219_02953 (A0A1M6KRF4)
  2-phenylacetate + ATP + CoA = phenylacetyl-CoA + AMP + diphosphate [RHEA:20956]
